One subsystem of BMID000000141998_fly (Mouse-GEM), a genome-scale metabolic model of Drosophila melanogaster: 8 reactions and 5 genes.
The model file names no subsystems; reactions are grouped by the subsystem or pathway that their identifiers have in BiGG, VMH, KEGG or MetaCyc, so a group may be only a fragment of its pathway.

reaction | equation | compartment | EC | gene rule | PMID
1 H(+) + 1 NADH(2-) + 1 17alpha-hydroxyprogesterone = 1 17alpha-hydroxypregnenolone + 1 NAD(+) | H(+) + NADH(2-) + 17alpha-hydroxyprogesterone ⇌ NAD(+) + 17alpha-hydroxypregnenolone | intracellular | 1.1.1.145, 5.3.3.1 | Dmel_CG7724_i | -
1 H(+) + 1 NADH(2-) + 1 androstenedione = 1 dehydroepiandrosterone + 1 NAD(+) | H(+) + NADH(2-) + androstenedione ⇌ NAD(+) + dehydroepiandrosterone | intracellular | 1.1.1.145, 5.3.3.1 | Dmel_CG7724_i | -
1 H(+) + 1 NADH(2-) + 1 estrone = 1 17beta-estradiol + 1 NAD(+) | H(+) + NADH(2-) + estrone ⇌ NAD(+) + 17beta-estradiol | intracellular | 1.1.1.51, 1.1.1.62 | Dmel_CG1444_i | -
1 H(+) + 1 estrone + 1 NADPH = 1 17beta-estradiol + 1 NADP(+) | H(+) + NADPH + estrone ⇌ NADP(+) + 17beta-estradiol | intracellular | 1.1.1.51, 1.1.1.62 | Dmel_CG1444_i or MetaCyc_FBGN0021765_MONOMER_i or MetaCyc_FBGN0030519_MONOMER_i or MetaCyc_FBGN0030731_MONOMER_i | -
1 H(+) + 1 16alpha-hydroxyestrone + 1 NADPH = 1 estriol + 1 NADP(+) | H(+) + NADPH + 16alpha-hydroxyestrone ⇌ NADP(+) + estriol | intracellular | 1.1.1.62 | Dmel_CG1444_i | -
1 H(+) + 1 NADH(2-) + 1 16alpha-hydroxyestrone = 1 estriol + 1 NAD(+) | H(+) + NADH(2-) + 16alpha-hydroxyestrone ⇌ NAD(+) + estriol | intracellular | 1.1.1.62 | Dmel_CG1444_i | -
1 H(+) + 1 NADH(2-) + 1 progesterone = 1 pregnenolone + 1 NAD(+) | H(+) + NADH(2-) + progesterone ⇌ NAD(+) + pregnenolone | intracellular | 1.1.1.145, 1.1.1.51, 5.3.3.1 | Dmel_CG7724_i | -
1 H(+) + 1 NADH(2-) + 1 androstenedione = 1 testosterone + 1 NAD(+) | H(+) + NADH(2-) + androstenedione ⇌ NAD(+) + testosterone | intracellular | 1.1.1.239, 1.1.1.51, 1.1.1.62, 1.1.1.63 | MetaCyc_FBGN0021765_MONOMER_i | -

Genes: Dmel_CG7724_i, Dmel_CG1444_i, MetaCyc_FBGN0021765_MONOMER_i, MetaCyc_FBGN0030519_MONOMER_i, MetaCyc_FBGN0030731_MONOMER_i

Subsystem: Steroid hormone biosynthesis